Organism: Fulvivirga lutea S481, genome GCF_017068455.1 (Bacteroidota); 3 of 12 orthologous groups of one pathway present.

- RlmL, 23S rRNA G2445 N2-methylase RlmL (COG0116; EC 2.1.1.173): JR347_RS10210 (WP_205720503.1, 387 aa)
- RlmN, 23S rRNA A2503 and tRNA A37 adenine C2-methylase RlmN (COG0820; EC 2.1.1.192): JR347_RS17350 (WP_205721837.1, 346 aa)
- RluA, 23S rRNA- or tRNA-specific pseudouridine synthase RluA (COG0564; EC 5.4.99.28;EC 5.4.99.29): JR347_RS00295 (WP_205722073.1, 226 aa), JR347_RS03615 (WP_205722687.1, 341 aa), JR347_RS08020 (WP_205723531.1, 237 aa)
Not found in this genome: RlmE (COG0293), RlmF (COG3129), RlmH (COG1576), RlmJ (COG2961), RlmK (COG1092), RlmM (COG2933), RlhA (COG0826), MrnC (COG1939), YhaM (COG3481)

Pathway or system: 23S rRNA modification.
